Organism: Parafannyhessea umbonata. Proteins placed by automatic annotation (unreviewed entries).

Sub-pathway: UDP from UMP (UMPK route)
Step 1 of 1: UMP kinase (EC 2.7.4.22). Genes: pyrH (SAMN04487824_11112, A0A1G6KZE2)
  UMP + ATP = UDP + ADP [RHEA:24400]

Sub-pathway: CTP from UDP
Step 2 of 2: CTP synthase (glutamine hydrolyzing) (EC 6.3.4.2). Genes: pyrG (SAMN04487824_10133, A0A1H1L1L2)
  UTP + L-glutamine + ATP + H2O = CTP + L-glutamate + ADP + phosphate + 2 H(+) [RHEA:26426]
  UTP + NH4(+) + ATP = CTP + ADP + phosphate + 2 H(+) [RHEA:16597]
  L-glutamine + H2O = L-glutamate + NH4(+) [RHEA:15889]

Pathway: CTP biosynthesis via de novo pathway (pyrimidine metabolism) in Parafannyhessea umbonata.
